Mismatch repair - Macrobrachium nipponense (oriental river prawn)
KEGG pathway mnz03430
Organism: Macrobrachium nipponense (oriental river prawn) (Eukaryotes > Animals > other Arthropods > Crustaceans)
Derived from the reference map by orthology, which does not show that the pathway is active here.
Class: Genetic Information Processing > Replication and repair

DNA mismatch repair (MMR) is a highly conserved biological pathway that plays a key role in maintaining genomic stability. MMR corrects DNA mismatches generated during DNA replication, thereby preventing mutations from becoming permanent in dividing cells. MMR also suppresses homologous recombination and was recently shown to play a role in DNA damage signaling. Defects in MMR are associated with genome-wide instability, predisposition to certain types of cancer including HNPCC, resistance to certain chemotherapeutic agents, and abnormalities in meiosis and sterility in mammalian systems. The Escherichia coli MMR pathway has been extensively studied and is well characterized. In E. coli, the mismatch-activated MutS-MutL-ATP complex licenses MutH to incise the nearest unmethylated GATC sequence. UvrD and an exonuclease generate a gap. This gap is filled by pol III and DNA ligase. The GATC sites are then methylated by Dam. Several human MMR proteins have been identified based on their homology to E. coli MMR proteins. These include human homologs of MutS and MutL. Although E. coli MutS and MutL proteins are homodimers, human MutS and MutL homologs are heterodimers. The role of hemimethylated dGATC sites as a signal for strand discrimination is not conserved from E. coli to human. Human MMR is presumed to be nick-directed in vivo, and is thought to discriminate daughter and template strands using a strand-specific nick.

Genes
mtSSB (135196406): LOW QUALITY PROTEIN: single-stranded DNA-binding protein, mitochondrial-like [K03111]
Pms2 (135215304): mismatch repair endonuclease PMS2-like [K10858]
135200505: DNA mismatch repair protein Mlh1-like [K08734]
135212810: LOW QUALITY PROTEIN: DNA mismatch repair protein Msh6-like [K08737]
spel1 (135195559): LOW QUALITY PROTEIN: DNA mismatch repair protein Msh2-like [K08735]
135216015: DNA mismatch repair protein Msh3-like [K08736]
Gnf1 (135196298): replication factor C subunit 1-like [K10754]
RfC4 (135208635): replication factor C subunit 2-like [K10755]
135197073: LOW QUALITY PROTEIN: replication factor C subunit 4-like [K10755]
RfC3 (135205764): replication factor C subunit 5-like isoform X1 [K10756]
RfC38 (135225798): replication factor C subunit 3-like [K10756]
PCNA (135205470): proliferating cell nuclear antigen-like [K04802]
tos (135200364): exonuclease 1-like [K10746; EC 3.1.-.-]
RpA-70 (135196528): LOW QUALITY PROTEIN: replication protein A 70 kDa DNA-binding subunit-like [K07466]
135224635: replication protein A 32 kDa subunit-like [K10739]
135224636: LOW QUALITY PROTEIN: replication protein A 32 kDa subunit-like [K10739]
RPA3 (135221636): replication protein A 14 kDa subunit-like [K10740]
135206844: DNA polymerase delta catalytic subunit-like [K02327; EC 2.7.7.7]
PolD1 (135211059): DNA polymerase delta catalytic subunit-like [K02327; EC 2.7.7.7]
135211323: DNA polymerase delta catalytic subunit-like [K02327; EC 2.7.7.7]
PolD2 (135221658): LOW QUALITY PROTEIN: DNA polymerase delta subunit 2-like [K02328]
135200501: DNA polymerase delta subunit 3-like [K03504]
135200817: DNA polymerase delta subunit 3-like isoform X1 [K03504]
DNAlig1 (135215627): DNA ligase 1-like [K10747; EC 6.5.1.1, 6.5.1.6, 6.5.1.7]
